# Lipoic acid metabolism - Qipengyuania psychrotolerans
KEGG pathway qps00785
Organism: Qipengyuania psychrotolerans (Prokaryotes > Bacteria > Alphaproteobacteria > Qipengyuania)
Derived from the reference map by orthology, which does not show that the pathway is active here.
Class: Metabolism > Metabolism of cofactors and vitamins

[Pyruvate oxidation, pyruvate => acetyl-CoA (module M00307, complete in this genome)]
1) Pyruvate + Thiamin diphosphate => 2-(alpha-Hydroxyethyl)thiamine diphosphate. Pyruvate + Thiamin diphosphate <=> 2-(alpha-Hydroxyethyl)thiamine diphosphate + CO2 (R00014, EC 1.2.4.1). Catalysed by pyruvate dehydrogenase E1 component subunit alpha: pdhA (K3166_01565), pdhA (K3166_06050); pyruvate dehydrogenase E1 component subunit beta: K3166_01560, K3166_06055.
2) 2-(alpha-Hydroxyethyl)thiamine diphosphate + Enzyme N6-(lipoyl)lysine <=> [Dihydrolipoyllysine-residue acetyltransferase] S-acetyldihydrolipoyllysine + Thiamin diphosphate (R03270, EC 1.2.4.1). Catalysed by pyruvate dehydrogenase E1 component subunit alpha: pdhA; pyruvate dehydrogenase E1 component subunit beta: K3166_01560, K3166_06055.
3) [Dihydrolipoyllysine-residue acetyltransferase] S-acetyldihydrolipoyllysine => Acetyl-CoA + Enzyme N6-(dihydrolipoyl)lysine. Acetyl-CoA + Enzyme N6-(dihydrolipoyl)lysine <=> CoA + [Dihydrolipoyllysine-residue acetyltransferase] S-acetyldihydrolipoyllysine (R02569, EC 2.3.1.12). Catalysed by pyruvate dehydrogenase E2 component (dihydrolipoyllysine-residue acetyltransferase): K3166_01555, K3166_06285.
* Alternative to steps 1-3: Pyruvate => Acetyl-CoA. Pyruvate + CoA + NAD+ <=> Acetyl-CoA + CO2 + NADH + H+ (R00209, EC 1.2.1.104). Catalysed by pyruvate dehydrogenase E1 component subunit alpha: pdhA; pyruvate dehydrogenase E1 component subunit beta: K3166_01560, K3166_06055; dihydrolipoyl dehydrogenase: lpdA (K3166_06260), lpdA (K3166_07265); pyruvate dehydrogenase E2 component (dihydrolipoyllysine-residue acetyltransferase): K3166_01555, K3166_06285.
4) Enzyme N6-(dihydrolipoyl)lysine <=> Enzyme N6-(lipoyl)lysine. Enzyme N6-(dihydrolipoyl)lysine + NAD+ <=> Enzyme N6-(lipoyl)lysine + NADH + H+ (R07618, EC 1.8.1.4). Catalysed by dihydrolipoyl dehydrogenase: lpdA.

[Lipoic acid biosynthesis, plants and bacteria, octanoyl-ACP => dihydrolipoyl-E2/H (module M00881, complete in this genome)]
1) Octanoyl-[acp] => [Lipoyl-carrier protein E2]-N6-octanoyl-L-lysine. Octanoyl-[acp] + Lipoyl-carrier protein E2 <=> [Lipoyl-carrier protein E2]-N6-octanoyl-L-lysine + Acyl-carrier protein (R12427, EC 2.3.1.181). Catalysed by lipoyl(octanoyl) transferase: lipB (K3166_02075).
2) [Lipoyl-carrier protein E2]-N6-octanoyl-L-lysine => Enzyme N6-(dihydrolipoyl)lysine. [Lipoyl-carrier protein E2]-N6-octanoyl-L-lysine + [Fe-S] cluster scaffold protein carrying a [4Fe-4S]2+ cluster + 2 S-Adenosyl-L-methionine + 2 Reduced [2Fe-2S] ferredoxin + 8 H+ <=> Enzyme N6-(dihydrolipoyl)lysine + [Fe-S] cluster scaffold protein + 2 Hydrogen sulfide + 4 Fe2+ + 2 L-Methionine + 2 5'-Deoxyadenosine + 2 Oxidized [2Fe-2S] ferredoxin (R12423, EC 2.8.1.8). Catalysed by lipoyl synthase: lipA (K3166_06130).
3) From the substrate of step 1: Octanoyl-[acp] => [Glycine cleavage system H]-N6-octanoyl-L-lysine. Octanoyl-[acp] + Glycine cleavage system H <=> [Glycine cleavage system H]-N6-octanoyl-L-lysine + Acyl-carrier protein (R12428, EC 2.3.1.181). Catalysed by lipoyl(octanoyl) transferase: lipB.
4) [Glycine cleavage system H]-N6-octanoyl-L-lysine => Dihydrolipoylprotein. [Glycine cleavage system H]-N6-octanoyl-L-lysine + [Fe-S] cluster scaffold protein carrying a [4Fe-4S]2+ cluster + 2 S-Adenosyl-L-methionine + 2 Reduced [2Fe-2S] ferredoxin + 8 H+ <=> Dihydrolipoylprotein + [Fe-S] cluster scaffold protein + 2 Hydrogen sulfide + 4 Fe2+ + 2 L-Methionine + 2 5'-Deoxyadenosine + 2 Oxidized [2Fe-2S] ferredoxin (R12424, EC 2.8.1.8). Catalysed by lipoyl synthase: lipA.

[Glycine cleavage system (module M00621, complete in this genome)]
1) Glycine + Lipoylprotein <=> [Protein]-S8-aminomethyldihydrolipoyllysine + CO2 (R03425, EC 1.4.4.2). Catalysed by glycine cleavage system P protein (glycine dehydrogenase) subunit 1: gcvPA (K3166_01740); glycine cleavage system P protein (glycine dehydrogenase) subunit 2: gcvPB (K3166_01745).
2) [Protein]-S8-aminomethyldihydrolipoyllysine + Tetrahydrofolate <=> Dihydrolipoylprotein + 5,10-Methylenetetrahydrofolate + Ammonia (R04125, EC 2.1.2.10). Catalysed by glycine cleavage system T protein (aminomethyltransferase): gcvT (K3166_01730).
3) Dihydrolipoylprotein <=> Lipoylprotein. Dihydrolipoylprotein + NAD+ <=> Lipoylprotein + NADH + H+ (R03815, EC 1.8.1.4). Catalysed by dihydrolipoyl dehydrogenase: lpdA.
4) From the substrate of step 2: Glycine + Tetrahydrofolate => Ammonia + 5,10-Methylenetetrahydrofolate. Glycine + Tetrahydrofolate + NAD+ <=> 5,10-Methylenetetrahydrofolate + Ammonia + CO2 + NADH + H+ (R01221, EC 1.4.1.27). Catalysed by glycine cleavage system P protein (glycine dehydrogenase) subunit 1: gcvPA; glycine cleavage system P protein (glycine dehydrogenase) subunit 2: gcvPB; dihydrolipoyl dehydrogenase: lpdA; glycine cleavage system T protein (aminomethyltransferase): gcvT; glycine cleavage system H protein: gcvH (K3166_01735).

[Further reactions]
* Links Enzyme N6-(dihydrolipoyl)lysine + 2-Methylpropanoyl-CoA and [Dihydrolipoyllysine-residue (2-methylpropanoyl)transferase] S-(2-methylpropanoyl)dihydrolipoyllysine. 2-Methylpropanoyl-CoA + Enzyme N6-(dihydrolipoyl)lysine <=> CoA + [Dihydrolipoyllysine-residue (2-methylpropanoyl)transferase] S-(2-methylpropanoyl)dihydrolipoyllysine (R02662, EC 2.3.1.168). Catalysed by 2-oxoisovalerate dehydrogenase E2 component (dihydrolipoyl transacylase): K3166_04495.
* Links Enzyme N6-(dihydrolipoyl)lysine + (S)-2-Methylbutanoyl-CoA and [Dihydrolipoyllysine-residue (2-methylpropanoyl)transferase] S-(2-methylbutanoyl)dihydrolipoyllysine. (S)-2-Methylbutanoyl-CoA + Enzyme N6-(dihydrolipoyl)lysine <=> CoA + [Dihydrolipoyllysine-residue (2-methylpropanoyl)transferase] S-(2-methylbutanoyl)dihydrolipoyllysine (R03174, EC 2.3.1.168). Catalysed by 2-oxoisovalerate dehydrogenase E2 component (dihydrolipoyl transacylase): K3166_04495.
* Links Enzyme N6-(dihydrolipoyl)lysine + 3-Methylbutanoyl-CoA and [Dihydrolipoyllysine-residue (2-methylpropanoyl)transferase] S-(3-methylbutanoyl)dihydrolipoyllysine. 3-Methylbutanoyl-CoA + Enzyme N6-(dihydrolipoyl)lysine <=> CoA + [Dihydrolipoyllysine-residue (2-methylpropanoyl)transferase] S-(3-methylbutanoyl)dihydrolipoyllysine (R04097, EC 2.3.1.168). Catalysed by 2-oxoisovalerate dehydrogenase E2 component (dihydrolipoyl transacylase): K3166_04495.
* 2-Oxoglutarate + Thiamin diphosphate => 3-Carboxy-1-hydroxypropyl-ThPP. 2-Oxoglutarate + Thiamin diphosphate <=> 3-Carboxy-1-hydroxypropyl-ThPP + CO2 (R00621, EC 1.2.4.2). Catalysed by 2-oxoglutarate dehydrogenase E1 component: K3166_07255.
* 3-Carboxy-1-hydroxypropyl-ThPP + Enzyme N6-(lipoyl)lysine <=> [Dihydrolipoyllysine-residue succinyltransferase] S-succinyldihydrolipoyllysine + Thiamin diphosphate (R03316, EC 1.2.4.2). Catalysed by 2-oxoglutarate dehydrogenase E1 component: K3166_07255.
* Links Thiamin diphosphate + 3-Methyl-2-oxobutanoic acid and 2-Methyl-1-hydroxypropyl-ThPP. 3-Methyl-2-oxobutanoic acid + Thiamin diphosphate <=> 2-Methyl-1-hydroxypropyl-ThPP + CO2 (R07599, EC 1.2.4.4). Catalysed by 2-oxoisovalerate dehydrogenase E1 component subunit alpha: K3166_04485; 2-oxoisovalerate dehydrogenase E1 component subunit beta: K3166_04490.
* Links 2-Methyl-1-hydroxypropyl-ThPP + Enzyme N6-(lipoyl)lysine and Thiamin diphosphate + [Dihydrolipoyllysine-residue (2-methylpropanoyl)transferase] S-(2-methylpropanoyl)dihydrolipoyllysine. 2-Methyl-1-hydroxypropyl-ThPP + Enzyme N6-(lipoyl)lysine <=> [Dihydrolipoyllysine-residue (2-methylpropanoyl)transferase] S-(2-methylpropanoyl)dihydrolipoyllysine + Thiamin diphosphate (R07600, EC 1.2.4.4). Catalysed by 2-oxoisovalerate dehydrogenase E1 component subunit alpha: K3166_04485; 2-oxoisovalerate dehydrogenase E1 component subunit beta: K3166_04490.
* Links Thiamin diphosphate + 4-Methyl-2-oxopentanoate and 3-Methyl-1-hydroxybutyl-ThPP. 4-Methyl-2-oxopentanoate + Thiamin diphosphate <=> 3-Methyl-1-hydroxybutyl-ThPP + CO2 (R07601, EC 1.2.4.4). Catalysed by 2-oxoisovalerate dehydrogenase E1 component subunit alpha: K3166_04485; 2-oxoisovalerate dehydrogenase E1 component subunit beta: K3166_04490.
* Links 3-Methyl-1-hydroxybutyl-ThPP + Enzyme N6-(lipoyl)lysine and Thiamin diphosphate + [Dihydrolipoyllysine-residue (2-methylpropanoyl)transferase] S-(3-methylbutanoyl)dihydrolipoyllysine. 3-Methyl-1-hydroxybutyl-ThPP + Enzyme N6-(lipoyl)lysine <=> [Dihydrolipoyllysine-residue (2-methylpropanoyl)transferase] S-(3-methylbutanoyl)dihydrolipoyllysine + Thiamin diphosphate (R07602, EC 1.2.4.4). Catalysed by 2-oxoisovalerate dehydrogenase E1 component subunit alpha: K3166_04485; 2-oxoisovalerate dehydrogenase E1 component subunit beta: K3166_04490.
* Links Thiamin diphosphate + (S)-3-Methyl-2-oxopentanoic acid and 2-Methyl-1-hydroxybutyl-ThPP. (S)-3-Methyl-2-oxopentanoic acid + Thiamin diphosphate <=> 2-Methyl-1-hydroxybutyl-ThPP + CO2 (R07603, EC 1.2.4.4). Catalysed by 2-oxoisovalerate dehydrogenase E1 component subunit alpha: K3166_04485; 2-oxoisovalerate dehydrogenase E1 component subunit beta: K3166_04490.
* Links 2-Methyl-1-hydroxybutyl-ThPP + Enzyme N6-(lipoyl)lysine and Thiamin diphosphate + [Dihydrolipoyllysine-residue (2-methylpropanoyl)transferase] S-(2-methylbutanoyl)dihydrolipoyllysine. 2-Methyl-1-hydroxybutyl-ThPP + Enzyme N6-(lipoyl)lysine <=> [Dihydrolipoyllysine-residue (2-methylpropanoyl)transferase] S-(2-methylbutanoyl)dihydrolipoyllysine + Thiamin diphosphate (R07604, EC 1.2.4.4). Catalysed by 2-oxoisovalerate dehydrogenase E1 component subunit alpha: K3166_04485; 2-oxoisovalerate dehydrogenase E1 component subunit beta: K3166_04490.
* [Dihydrolipoyllysine-residue succinyltransferase] S-glutaryldihydrolipoyllysine => Enzyme N6-(dihydrolipoyl)lysine + Glutaryl-CoA. Glutaryl-CoA + Enzyme N6-(dihydrolipoyl)lysine <=> CoA + [Dihydrolipoyllysine-residue succinyltransferase] S-glutaryldihydrolipoyllysine (R02571, EC 2.3.1.61). Catalysed by 2-oxoglutarate dehydrogenase E2 component (dihydrolipoamide succinyltransferase): odhB (K3166_07260).
* [Dihydrolipoyllysine-residue succinyltransferase] S-succinyldihydrolipoyllysine => Succinyl-CoA + Enzyme N6-(dihydrolipoyl)lysine. Succinyl-CoA + Enzyme N6-(dihydrolipoyl)lysine <=> CoA + [Dihydrolipoyllysine-residue succinyltransferase] S-succinyldihydrolipoyllysine (R02570, EC 2.3.1.61). Catalysed by 2-oxoglutarate dehydrogenase E2 component (dihydrolipoamide succinyltransferase): odhB.

[Modules complete in this genome]
* Glycine cleavage system (M00621)
* Pyruvate oxidation, pyruvate => acetyl-CoA (M00307)
* Lipoic acid biosynthesis, plants and bacteria, octanoyl-ACP => dihydrolipoyl-E2/H (M00881)
